# C5-Branched dibasic acid metabolism - Streptomyces stoeckheimensis
KEGG pathway ssto00660
Organism: Streptomyces stoeckheimensis (Prokaryotes > Bacteria > Actinomycetota > Streptomyces)
Derived from the reference map by orthology, which does not show that the pathway is active here.
Only part of this genome's gene assignments is listed here.
Class: Metabolism > Carbohydrate metabolism

[Reactions]
- (R)-2-Methylmalate <=> 2-Methylmaleate. (R)-2-Methylmalate <=> 2-Methylmaleate + H2O (R03896, EC 4.2.1.35). Catalysed by 3-isopropylmalate/(R)-2-methylmalate dehydratase large subunit: leuC (ACE1OC_12345), leuC (ACE1OC_19440); 3-isopropylmalate/(R)-2-methylmalate dehydratase small subunit: leuD (ACE1OC_12340), leuD (ACE1OC_19435).
- 2-Methylmaleate <=> D-erythro-3-Methylmalate. 2-Methylmaleate + H2O <=> D-erythro-3-Methylmalate (R03898, EC 4.2.1.35). Catalysed by 3-isopropylmalate/(R)-2-methylmalate dehydratase large subunit: leuC; 3-isopropylmalate/(R)-2-methylmalate dehydratase small subunit: leuD.
- Pyruvate => (S)-2-Acetolactate. (S)-2-Acetolactate + CO2 <=> 2 Pyruvate (R00226, EC 2.2.1.6). Catalysed by acetolactate synthase I/III small subunit: ilvN (ACE1OC_12580).
- L-threo-3-Methylaspartate <=> L-Glutamate (R00262, EC 5.4.99.1). Catalysed by methylaspartate mutase epsilon subunit: ACE1OC_18440.
- Itaconate <=> Itaconyl-CoA. ATP + Itaconate + CoA <=> ADP + Orthophosphate + Itaconyl-CoA (R02404, EC 6.2.1.5). Catalysed by succinyl-CoA synthetase alpha subunit: sucD (ACE1OC_16265); succinyl-CoA synthetase beta subunit: sucC (ACE1OC_16270).
